# Biofilm formation - Pseudomonas aeruginosa - Pseudomonas cannabina pv. alisalensis
KEGG pathway pcab02025
Organism: Pseudomonas cannabina pv. alisalensis (Prokaryotes > Bacteria > other Gammaproteobacteria > Pseudomonas)
Genes are placed on KEGG's reference pathway by orthology. The organism may not use every step.
Class: Cellular Processes > Cellular community - prokaryotes

Surface colonization and subsequent biofilm formation and development provide numerous advantages to microorganisms. The main key actors relevant in the regulation of biofilm formation by Pseudomonas aeruginosa include cAMP/Vfr signaling, quorum sensing (QS) systems, Gac/Rsm pathway, and c-di-GMP signaling. cAMP/Vfr signaling regulates the transcription of hundreds of genes encoding diverse virulence factors, including the type 2 secretion system and type 3 secretion system and their associated toxins, type IV pili, and flagella. It is demonstrated that the accumulation of cAMP inhibits the attachment phase of biofilm formation. The QS systems are arranged hierarchically with the las system positively regulating both the rhl and PQS systems. These three QS systems are involved in the regulation of virulence factor production, biofilm maturation, and motility phenotypes. GacS/GacA two-component system is promoting the expression of two small regulatory RNAs, RsmY and RsmZ, which sequester the translational repressor RsmA. Titration of RsmA induces the production of sessile and biofilm determinants, whereas free RsmA leads to a planktonic and more virulent lifestyle. c-di-GMP is a ubiquitous bacterial second messenger. Synthesis and degradation of c-di-GMP is facilitated by diguanylate cyclases (DGC) and phosphodiesterases (PDE). High intracellular levels of c-di-GMP evoke the processes leading to the production of biofilm matrix, while a decrease in its level causes an increase in cell motility and transition into the planktonic forms of growth.

Interactions and regulation (reference wiring, genes placed by orthology):
The complex of JGS08_24015 [chpC] + JGS08_24030 [pilI] + JGS08_24025 [pilJ] + JGS08_24020 [chpA] activates pilH and pilG by phosphorylation.
crp/JGS08_00590 [crp] represses expression of fleQ.
JGS08_06735 [sagS] activates JGS08_17950 [hptB] by phosphorylation.
JGS08_17950 [hptB] activates JGS08_17955 [hsbR] by phosphorylation.
JGS08_17955 [hsbR] inhibits JGS08_17960 [hsbA] by phosphorylation.
JGS08_17960 [hsbA] inhibits flgM.
flgM inhibits JGS08_17885 [fliA].
JGS08_16770 [two-component system, sensor histidine kinase] activates JGS08_17950 [hptB] by phosphorylation.
JGS08_02800 [ladS] activates JGS08_06255 [barA].
JGS08_06255 [barA] activates uvrY by phosphorylation.
csrA/JGS08_08110 [csrA]/JGS08_20840 [csrA] represses expression of tagF group (tagF, tssM, tssK, tagH, tssA, tssB, tssC, tssG, tssH, JGS08_25895 [ppkA], JGS08_25900 [stp1], JGS08_14600 [hcp], JGS08_25950 [hcp]) and JGS08_10395 [pslA] group (JGS08_10395 [pslA], JGS08_10390 [algA], JGS08_19580 [algA], JGS08_10385 [pslD], JGS08_10380 [pslE], JGS08_10375 [pslF], JGS08_10370 [pslG], JGS08_10365 [pslH], JGS08_10360 [pslI], JGS08_10355 [pslJ], JGS08_10345 [pslK]).
The complex of JGS08_07425 [wspA] + JGS08_07430 [wspB]/JGS08_07440 [wspD] + JGS08_07445 [wspE] activates JGS08_07455 [wspR] and JGS08_07450 [wspF] by phosphorylation.
JGS08_07450 [wspF] inhibits JGS08_07425 [wspA].
JGS08_23250 [retS] inhibits JGS08_06255 [barA].
3',5'-Cyclic diGMP activates JGS08_19535 [alg44].
3',5'-Cyclic diGMP inhibits fleQ.
3',5'-Cyclic diGMP is linked to JGS08_23690 [fimW] (relation type not given).
fleQ represses expression of JGS08_10395 [pslA] group.

Genes:
JGS08_24025: type IV pili methyl-accepting chemotaxis transducer N-terminal domain-containing protein [K02660]
JGS08_24030: chemotaxis protein CheW [K02659]
JGS08_24020: Hpt domain-containing protein [K06596]
JGS08_24015: chemotaxis protein CheW [K06598]
pilH (JGS08_24035): twitching motility response regulator PilH [K02658]
pilG (JGS08_24040): twitching motility response regulator PilG [K02657]
JGS08_01690: phosphodiesterase [K03651; EC 3.1.4.53]
cpdA (JGS08_23735): 3',5'-cyclic-AMP phosphodiesterase [K03651; EC 3.1.4.53]
JGS08_00590: cyclic nucleotide-binding domain-containing protein [K10914]
crp (JGS08_02160): cAMP-activated global transcriptional regulator CRP [K10914]
fleQ (JGS08_18005): transcriptional regulator FleQ [K10941]
JGS08_02015: anthranilate synthase component I [K01657; EC 4.1.3.27]
JGS08_02140: aminodeoxychorismate/anthranilate synthase component II [K01658; EC 4.1.3.27]
JGS08_06255: response regulator [K07678; EC 2.7.13.3]
JGS08_02800: hybrid sensor histidine kinase/response regulator [K20971]
JGS08_23250: response regulator [K20972]
uvrY (JGS08_12375): UvrY/SirA/GacA family response regulator transcription factor [K07689]
csrA (JGS08_05950): carbon storage regulator CsrA [K03563]
csrA (JGS08_07035): carbon storage regulator CsrA [K03563]
JGS08_08110: carbon storage regulator [K03563]
csrA (JGS08_10205): carbon storage regulator CsrA [K03563]
JGS08_20840: carbon storage regulator [K03563]
JGS08_06735: response regulator [K20973; EC 2.7.13.3]
JGS08_16770: response regulator [K20974; EC 2.7.13.3]
JGS08_17950: Hpt domain-containing protein [K20976]
JGS08_17955: fused response regulator/phosphatase [K20977]
JGS08_17960: STAS domain-containing protein [K20978]
flgM (JGS08_18150): flagellar biosynthesis anti-sigma factor FlgM [K02398]
JGS08_17885: RNA polymerase sigma factor FliA [K02405]
JGS08_25895: protein kinase [K11912; EC 2.7.11.1]
JGS08_25900: serine/threonine-protein phosphatase [K11915; EC 3.1.3.16]
tagF (JGS08_25905): type VI secretion system-associated protein TagF [K11890]
tssM (JGS08_14525): type VI secretion system membrane subunit TssM [K11891]
tssM (JGS08_25910): type VI secretion system membrane subunit TssM [K11891]
tssK (JGS08_14535): type VI secretion system baseplate subunit TssK [K11893]
tssK (JGS08_25920): type VI secretion system baseplate subunit TssK [K11893]
tagH (JGS08_25930): type VI secretion system-associated FHA domain protein TagH [K11913]
tssA (JGS08_25935): type VI secretion system protein TssA [K11902]
tssB (JGS08_14590): type VI secretion system contractile sheath small subunit [K11901]
tssB (JGS08_25940): type VI secretion system contractile sheath small subunit [K11901]
tssC (JGS08_14580): type VI secretion system contractile sheath large subunit [K11900]
tssC (JGS08_25945): type VI secretion system contractile sheath large subunit [K11900]
JGS08_14600: Hcp family type VI secretion system effector [K11903]
JGS08_25950: type VI secretion system tube protein Hcp [K11903]
tssG (JGS08_14565): type VI secretion system baseplate subunit TssG [K11895]
tssG (JGS08_25975): type VI secretion system baseplate subunit TssG [K11895]
tssH (JGS08_14560): type VI secretion system ATPase TssH [K11907]
tssH (JGS08_25980): type VI secretion system ATPase TssH [K11907]
JGS08_07425: methyl-accepting chemotaxis protein [K13487]
JGS08_07445: hybrid sensor histidine kinase/response regulator [K13490]
JGS08_07430: purine-binding chemotaxis protein CheW [K13488]
JGS08_07440: chemotaxis protein CheW [K13489]
JGS08_07450: chemotaxis response regulator protein-glutamate methylesterase [K13491; EC 3.1.1.61]
JGS08_07455: PleD family two-component system response regulator [K11444; EC 2.7.7.65]
JGS08_13800: EAL domain-containing protein [K21023; EC 2.7.7.65]
JGS08_21280: EAL domain-containing protein [K21024; EC 3.1.4.52]
JGS08_10395: undecaprenyl-phosphate glucose phosphotransferase [K20997]
JGS08_10390: mannose-1-phosphate guanylyltransferase/mannose-6-phosphate isomerase [K16011; EC 2.7.7.13, 5.3.1.8]
JGS08_19580: mannose-1-phosphate guanylyltransferase/mannose-6-phosphate isomerase [K16011; EC 2.7.7.13, 5.3.1.8]
JGS08_10385: polysaccharide export protein [K20987]
JGS08_10380: lipopolysaccharide biosynthesis protein [K20998]
JGS08_10375: glycosyltransferase [K20999]
JGS08_10370: cellulase family glycosylhydrolase [K21000]
JGS08_10365: glycosyltransferase family 4 protein [K21001]
JGS08_10360: glycosyltransferase family 4 protein [K21002]
JGS08_10355: O-antigen ligase family protein [K21003]
JGS08_10345: polysaccharide biosynthesis C-terminal domain-containing protein [K21004]
JGS08_19535: alginate biosynthesis protein Alg44 [K19291; EC 2.4.1.33]
JGS08_23690: molecular chaperone [K23127]
